Tetrahydrofolate biosynthesis in Gossypium tomentosum

Class: Cofactor biosynthesis. Proteins placed by automatic annotation (unreviewed entries).

Sub-pathway: 2-amino-4-hydroxy-6-hydroxymethyl-7,8-dihydropteridine diphosphate from 7,8-dihydroneopterin triphosphate
Step 3 of 4: dihydroneopterin aldolase (EC 4.1.2.25). Genes: ES332_D04G189600v1 (A0A5D2LF43), ES332_D01G160500v1 (A0A5D2MA67), ES332_A04G151600v1 (A0A5D2QZQ4)
  7,8-dihydroneopterin = 6-hydroxymethyl-7,8-dihydropterin + glycolaldehyde [RHEA:10540]

Sub-pathway: 4-aminobenzoate from chorismate
Step 1 of 2: aminodeoxychorismate synthase (EC 2.6.1.85). Genes: ES332_D10G261800v1 (A0A5D2JA78), ES332_A10G247400v1 (A0A5D2NUF9)
  chorismate + L-glutamine = 4-amino-4-deoxychorismate + L-glutamate [RHEA:11672]

Sub-pathway: 7,8-dihydrofolate from 2-amino-4-hydroxy-6-hydroxymethyl-7,8-dihydropteridine diphosphate and 4-aminobenzoate
Step 1 of 2: dihydropteroate synthase (EC 2.5.1.15); 2-amino-4-hydroxy-6-hydroxymethyldihydropteridine diphosphokinase (EC 2.7.6.3). Genes: ES332_D12G192700v1 (A0A5D2IAR0), ES332_A12G184500v1 (A0A5D2MY78)
  (7,8-dihydropterin-6-yl)methyl diphosphate + 4-aminobenzoate = 7,8-dihydropteroate + diphosphate [RHEA:19949]
  6-hydroxymethyl-7,8-dihydropterin + ATP = (7,8-dihydropterin-6-yl)methyl diphosphate + AMP + H(+) [RHEA:11412]

Sub-pathway: 5,6,7,8-tetrahydrofolate from 7,8-dihydrofolate
Step 1 of 1: dihydrofolate reductase (EC 1.5.1.3); thymidylate synthase (EC 2.1.1.45). Genes: ES332_D02G271100v1 (A0A5D2M2F2), ES332_D01G005400v1 (A0A5D2M3I6), ES332_A03G232300v1 (A0A5D2RA25), ES332_A01G005700v1 (A0A5D2RL51)
  (6S)-5,6,7,8-tetrahydrofolate + NADP(+) = 7,8-dihydrofolate + NADPH + H(+) [RHEA:15009]
  dUMP + (6R)-5,10-methylene-5,6,7,8-tetrahydrofolate = 7,8-dihydrofolate + dTMP [RHEA:12104]

Not placed at a step:
Other members. Genes: ES332_D05G210700v1 (A0A5D2KYD2), ES332_A05G207500v1 (A0A5D2QKQ3)
